Organism: Panicum hallii
Source: MapMan bin assignment (PLAZA 5.0)

Genes assigned to this bin (3):
- Pahal.2G480700
- Pahal.3G124100
- Pahal.9G472500

MapMan bin: Protein biosynthesis > ribosome biogenesis > large ribosomal subunit (LSU) > LSU proteome > component RPL18
Identifier: 17.1.2.1.18
Parent bin: Protein biosynthesis > ribosome biogenesis > large ribosomal subunit (LSU) > LSU proteome
